Organism: Brassica oleracea
Source: MapMan bin assignment (PLAZA 5.0)

Ubiquitin-fold (2):
BolC6t36071H, BolC5t34043H

Regulatory factor (2):
BolC2t06804H, BolC9t58826H

E2 (1):
BolC5t34634H

MapMan bin: Protein homeostasis > autophagy > phagophore expansion > ATG12-ATG5-ATG16 conjugation system
Identifier: 19.3.3.3
Parent bin: Protein homeostasis > autophagy > phagophore expansion
Child terms with annotated genes: Protein homeostasis > autophagy > phagophore expansion > ATG12-ATG5-ATG16 conjugation system > ubiquitin-fold protein (ATG12) (2); Protein homeostasis > autophagy > phagophore expansion > ATG12-ATG5-ATG16 conjugation system > regulatory factor (ATG5) (2); Protein homeostasis > autophagy > phagophore expansion > ATG12-ATG5-ATG16 conjugation system > ATG12-conjugation E2 protein (ATG10) (1)
